alpha-Linolenic acid metabolism - Staphylococcus lloydii
KEGG pathway sllo00592
Organism: Staphylococcus lloydii (Prokaryotes > Bacteria > Bacilli > Staphylococcus)
Derived from the reference map by orthology, which does not show that the pathway is active here.
Class: Metabolism > Lipid metabolism

## Reactions
- 3-Oxo-OPC8-CoA => OPC6-CoA. OPC6-CoA + Acetyl-CoA <=> CoA + 3-Oxo-OPC8-CoA (R07891, EC 2.3.1.16). Catalysed by acetyl-CoA acyltransferase: ISP08_01495.
- 3-Oxo-OPC6-CoA => OPC4-CoA. OPC4-CoA + Acetyl-CoA <=> CoA + 3-Oxo-OPC6-CoA (R07895, EC 2.3.1.16). Catalysed by acetyl-CoA acyltransferase: ISP08_01495.
- 3-Oxo-OPC4-CoA => (+)-7-Isojasmonic acid CoA. (+)-7-Isojasmonic acid CoA + Acetyl-CoA <=> CoA + 3-Oxo-OPC4-CoA (R07899, EC 2.3.1.16). Catalysed by acetyl-CoA acyltransferase: ISP08_01495.
